Heme A biosynthesis in Salinicoccus hispanicus

Class: Porphyrin-containing compound metabolism. Proteins placed by automatic annotation (unreviewed entries).

Sub-pathway: heme A from heme O
Step 1 of 1: heme a synthase (EC 1.17.99.9). Genes: ctaA (GQ671_00485, A0A6N8TVM4)
  Fe(II)-heme o + 2 A + H2O = Fe(II)-heme a + 2 AH2 [RHEA:63388]
